L-arginine degradation via AST pathway in Halomonas beimenensis

Class: Amino-acid degradation. Proteins placed by automatic annotation (unreviewed entries).

Sub-pathway: L-glutamate and succinate from L-arginine
Step 2 of 5: N-succinylarginine dihydrolase (EC 3.5.3.23). Genes: astB (BEI_0490, A0A291P3L4)
  N(2)-succinyl-L-arginine + 2 H2O + 2 H(+) = N(2)-succinyl-L-ornithine + 2 NH4(+) + CO2 [RHEA:19533]
Step 4 of 5: succinylglutamate-semialdehyde dehydrogenase (EC 1.2.1.71). Genes: astD (BEI_0489, A0A291P3K1)
  N-succinyl-L-glutamate 5-semialdehyde + NAD(+) + H2O = N-succinyl-L-glutamate + NADH + 2 H(+) [RHEA:10812]
Step 5 of 5: succinylglutamate desuccinylase (EC 3.5.1.96). Genes: astE (BEI_0644, A0A291P415)
  N-succinyl-L-glutamate + H2O = L-glutamate + succinate [RHEA:15169]
